Fatty acid beta-oxidation in Galerina marginata CBS 339.88

Class: Lipid metabolism. Proteins placed by automatic annotation (unreviewed entries).

Member: beta-ketoacyl-[acyl-carrier-protein] synthase I (EC 2.3.1.41); 3-oxoacyl-[acyl-carrier-protein] reductase (EC 1.1.1.100). Genes: GALMADRAFT_244427 (A0A067T6K7)
  a fatty acyl-[ACP] + malonyl-[ACP] + H(+) = a 3-oxoacyl-[ACP] + holo-[ACP] + CO2 [RHEA:22836]
  a (3R)-hydroxyacyl-[ACP] + NADP(+) = a 3-oxoacyl-[ACP] + NADPH + H(+) [RHEA:17397]
Other members. Genes: GALMADRAFT_72615 (A0A067SQF2), GALMADRAFT_251769 (A0A067SQK6), GALMADRAFT_121279 (A0A067SZE7)
